L-phenylalanine biosynthesis in Gracilibacillus orientalis

Class: Amino-acid biosynthesis. Proteins placed by automatic annotation (unreviewed entries).

Sub-pathway: phenylpyruvate from prephenate
Step 1 of 1: prephenate dehydratase (EC 4.2.1.51). Genes: pheA (SAMN04487943_10722, A0A1I4MQK6)
  prephenate + H(+) = 3-phenylpyruvate + CO2 + H2O [RHEA:21648]
